Organism: Panicum hallii
Source: MapMan bin assignment (PLAZA 5.0)

Genes assigned to this bin (2):
- Pahal.2G493800
- Pahal.9G486900

MapMan bin: Carbohydrate metabolism > oligosaccharide metabolism > galactinol synthase
Identifier: 3.4.1
Parent bin: Carbohydrate metabolism > oligosaccharide metabolism
